L-proline biosynthesis in Streptomyces cyaneochromogenes

Class: Amino-acid biosynthesis. Proteins placed by automatic annotation (unreviewed entries).

Sub-pathway: L-glutamate 5-semialdehyde from L-glutamate
Step 1 of 2: glutamate 5-kinase (EC 2.7.2.11). Genes: proB (EJ357_15510, A0A3Q9ERQ5)
  L-glutamate + ATP = L-glutamyl 5-phosphate + ADP [RHEA:14877]
Step 2 of 2: glutamate-5-semialdehyde dehydrogenase (EC 1.2.1.41). Genes: proA (EJ357_15500, A0A3S9M667)
  L-glutamate 5-semialdehyde + phosphate + NADP(+) = L-glutamyl 5-phosphate + NADPH + H(+) [RHEA:19541]

Sub-pathway: L-proline from L-glutamate 5-semialdehyde
Step 1 of 1: pyrroline-5-carboxylate reductase (EC 1.5.1.2). Genes: proC (EJ357_26380, A0A3S9MBH5)
  L-proline + NADP(+) = (S)-1-pyrroline-5-carboxylate + NADPH + 2 H(+) [RHEA:14109]
  L-proline + NAD(+) = (S)-1-pyrroline-5-carboxylate + NADH + 2 H(+) [RHEA:14105]

Not placed at a step:
Other members. Genes: rocD (EJ357_06635, A0A3Q9ELL8), rocD (EJ357_28595, A0A3Q9EVG3)
